Toluene degradation - Shewanella zhangzhouensis
KEGG pathway szh00623
Organism: Shewanella zhangzhouensis (Prokaryotes > Bacteria > other Gammaproteobacteria > Shewanella)
Genes are placed on KEGG's reference pathway by orthology. The organism may not use every step.
Class: Metabolism > Xenobiotics biodegradation and metabolism

[Reactions]
3-Chloro-2-methyldienelactone => 3-Chloro-2-methylmaleylacetate. 3-Chloro-2-methyldienelactone + H2O <=> 3-Chloro-2-methylmaleylacetate (R09220, EC 3.1.1.45). Catalysed by carboxymethylenebutenolidase: K0H63_03455.
2-Chloro-5-methyl-cis-dienelactone => 2-Chloro-5-methylmaleylacetate. 2-Chloro-5-methyl-cis-dienelactone + H2O <=> 2-Chloro-5-methylmaleylacetate (R09222, EC 3.1.1.45). Catalysed by carboxymethylenebutenolidase: K0H63_03455.
